Organism: Gossypium hirsutum
Source: MapMan bin assignment (PLAZA 5.0)

Genes assigned to this bin (2):
- Gohir.A09G084900
- Gohir.D09G084800

MapMan bin: Protein biosynthesis > ribosome biogenesis > small ribosomal subunit (SSU) > SSU processome > pre-40S ribosomal subunit nuclear assembly > UtpB module > assembly factor (PWP2/UTP1)
Identifier: 17.1.3.2.1.3.5
Parent bin: Protein biosynthesis > ribosome biogenesis > small ribosomal subunit (SSU) > SSU processome > pre-40S ribosomal subunit nuclear assembly > UtpB module
